Organism: Moraxella caviae. Proteins placed by automatic annotation (unreviewed entries).

Sub-pathway: GMP from XMP (L-Gln route)
Step 1 of 1: GMP synthase (glutamine-hydrolyzing) (EC 6.3.5.2). Genes: guaA (B0181_08695, A0A1S9ZZ12)
  XMP + L-glutamine + ATP + H2O = GMP + L-glutamate + AMP + diphosphate + 2 H(+) [RHEA:11680]

Pathway: GMP biosynthesis (purine metabolism) in Moraxella caviae.
